Geobacillus thermoleovorans ID-1

Carbohydrate-active enzymes of this genome, by CAZy family (locus or protein name [GenBank protein]).
Taxonomy ID: 33941
Lineage: cellular organisms; Bacteria; Bacillati; Bacillota; Bacilli; Caryophanales; Anoxybacillaceae; Geobacillus; group; Geobacillus thermoleovorans
Glycoside Hydrolases (GH) in 38 proteins; GlycosylTransferases (GT) in 26 proteins; Carbohydrate Esterases (CE) in 9 proteins; Carbohydrate-Binding Modules (CBM) in 16 proteins

GH1 (4): GTID1_11570 [ATO37776.1]; GTID1_15935 [ATO38539.1]; GTID1_11090 [ATO37688.1]; GTID1_00690 [ATO35861.1]
GH3 (2): GTID1_02890 [ATO36253.1]; GTID1_11110 [ATO37691.1]
GH4 (1): GTID1_11580 [ATO37778.1]
GH10 (2): GTID1_00555 [ATO35835.1]; GTID1_00620 [ATO35848.1]
GH13 (5): GTID1_01255 [ATO35955.1]; GTID1_06405 [ATO36897.1]; GTID1_11235 [ATO37714.1]; GTID1_06840 [ATO36980.1]; GTID1_08120 [ATO37186.1]
GH18 (1): GTID1_17245 [ATO38767.1]
GH23 (1): GTID1_05920 [ATO36804.1]
GH36 (1): GTID1_16895 [ATO38712.1]
GH38 (3): GTID1_02810 [ATO36238.1]; GTID1_11230 [ATO37713.1]; GTID1_00325 [ATO35795.1]
GH39 (1): GTID1_00580 [ATO35840.1]
GH43+CBM91 (1): GTID1_00635 [ATO35851.1]
GH51 (1): GTID1_00485 [ATO35823.1]
GH52 (1): GTID1_00550 [ATO38925.1]
GH67 (1): GTID1_00575 [ATO35839.1]
GH73 (2): GTID1_18260 [ATO39151.1]; GTID1_11730 [ATO37806.1]
GH130 (1): GTID1_11295 [ATO39034.1]
GH170 (2): GTID1_00035 [ATO35739.1]; GTID1_18090 [ATO38912.1]
GH171 (1): GTID1_02885 [ATO36252.1]
GH176 (1): GTID1_05375 [ATO36706.1]
GT2 (4): GTID1_02515 [ATO36183.1]; GTID1_05710 [ATO36764.1]; GTID1_11880 [ATO37834.1]; GTID1_10445 [ATO39024.1]
GT4 (7): GTID1_16720 [ATO38683.1]; GTID1_11740 [ATO37808.1]; GTID1_05865 [ATO36794.1]; GTID1_08070 [ATO37176.1]; GTID1_05850 [ATO36791.1]; GTID1_11760 [ATO39039.1]; GTID1_05705 [ATO36763.1]
GT5 (1): GTID1_13335 [ATO38077.1]
GT8 (1): GTID1_07395 [ATO37058.1]
GT26 (1): GTID1_11755 [ATO37811.1]
GT28 (3): GTID1_00700 [ATO35862.1]; GTID1_08915 [ATO37320.1]; GTID1_08930 [ATO37323.1]
GT35 (1): GTID1_13340 [ATO38078.1]
GT51 (3): GTID1_10580 [ATO37596.1]; GTID1_16805 [ATO38696.1]; GTID1_13735 [ATO38146.1]
GT108 (2): GTID1_11290 [ATO37724.1]; GTID1_11320 [ATO37728.1]
GT119 (3): GTID1_04485 [ATO36541.1]; GTID1_04690 [ATO36580.1]; GTID1_05885 [ATO36798.1]
CE4 (6): GTID1_09295 [ATO37379.1]; GTID1_03740 [ATO36402.1]; GTID1_08925 [ATO37322.1]; GTID1_07760 [ATO37115.1]; GTID1_00545 [ATO35834.1]; GTID1_10315 [ATO37546.1]
CE9 (1): GTID1_16240 [ATO38593.1]
CE12 (1): GTID1_18040 [ATO39133.1]
CE14 (1): GTID1_16715 [ATO39112.1]
CBM34+GH13 (1): GTID1_06425 [ATO36901.1]
CBM48+GH13 (1): GTID1_13320 [ATO38074.1]
CBM50 (7): GTID1_14505 [ATO38281.1]; GTID1_05050 [ATO36649.1]; GTID1_14715 [ATO38320.1]; GTID1_03450 [ATO36346.1]; GTID1_16375 [ATO38619.1]; GTID1_03385 [ATO38959.1]; GTID1_11255 [ATO37718.1]
CBM50+CBM50+CBM50 (1): GTID1_03555 [ATO36366.1]
CBM50+CBM50+CBM50+GH18 (1): GTID1_15600 [ATO38477.1]
CBM50+CBM50+GH18 (2): GTID1_10050 [ATO37499.1]; GTID1_07940 [ATO37150.1]
CBM68+CBM48+GH13 (1): GTID1_13580 [ATO38121.1]